One subsystem of EMBL GEMs Actinoplanes missouriensis 431, a genome-scale metabolic model of Actinoplanes missouriensis 431: 142 reactions and 99 genes.
The model file names no subsystems; reactions are grouped by the subsystem or pathway that their identifiers have in BiGG, VMH, KEGG or MetaCyc, so a group may be only a fragment of its pathway.

reaction | equation | compartment | EC | gene rule | PMID
1,2 diacylglycerol transport via flipping (periplasm to cytoplasm, n-C12:0) | 1,2-Diacyl-sn-glycerol (didodecanoyl, n-C12:0) [periplasm] -> 1,2-Diacyl-sn-glycerol (didodecanoyl, n-C12:0) [cytosol] | several | - | - | -
1,2 diacylglycerol transport via flipping (periplasm to cytoplasm, n-C14:0) | 1,2-Diacyl-sn-glycerol (ditetradecanoyl, n-C14:0) [periplasm] -> 1,2-Diacyl-sn-glycerol (ditetradecanoyl, n-C14:0) [cytosol] | several | - | - | -
1,2 diacylglycerol transport via flipping (periplasm to cytoplasm, n-C14:1) | 1,2-Diacyl-sn-glycerol (ditetradec-7-enoyl, n-C14:1) [periplasm] -> 1,2-Diacyl-sn-glycerol (ditetradec-7-enoyl, n-C14:1) [cytosol] | several | - | - | -
1,2 diacylglycerol transport via flipping (periplasm to cytoplasm, n-C18:0) | 1,2-Diacyl-sn-glycerol (dioctadecanoyl, n-C18:0) [periplasm] -> 1,2-Diacyl-sn-glycerol (dioctadecanoyl, n-C18:0) [cytosol] | several | - | - | -
1,2 diacylglycerol transport via flipping (periplasm to cytoplasm, n-C18:1) | 1,2-Diacyl-sn-glycerol (dioctadec-11-enoyl, n-C18:1) [periplasm] -> 1,2-Diacyl-sn-glycerol (dioctadec-11-enoyl, n-C18:1) [cytosol] | several | - | - | -
2-Acyl-sn-glycero-3-phosphoglycerol (n-C12:0) transporter via facilitated diffusion (periplasm) | 2-Acyl-sn-glycero-3-phosphoglycerol (n-C12:0) [periplasm] -> 2-Acyl-sn-glycero-3-phosphoglycerol (n-C12:0) [cytosol] | several | - | - | -
2-Acyl-sn-glycero-3-phosphoglycerol (n-C14:0) transporter via facilitated diffusion (periplasm) | 2-Acyl-sn-glycero-3-phosphoglycerol (n-C14:0) [periplasm] -> 2-Acyl-sn-glycero-3-phosphoglycerol (n-C14:0) [cytosol] | several | - | - | -
2-Acyl-sn-glycero-3-phosphoglycerol (n-C14:1) transporter via facilitated diffusion (periplasm) | 2-Acyl-sn-glycero-3-phosphoglycerol (n-C14:1) [periplasm] -> 2-Acyl-sn-glycero-3-phosphoglycerol (n-C14:1) [cytosol] | several | - | - | -
2-Acyl-sn-glycero-3-phosphoglycerol (n-C16:0) transporter via facilitated diffusion (periplasm) | 2-Acyl-sn-glycero-3-phosphoglycerol (n-C16:0) [periplasm] -> 2-Acyl-sn-glycero-3-phosphoglycerol (n-C16:0) [cytosol] | several | - | - | -
2-Acyl-sn-glycero-3-phosphoglycerol (n-C16:1) transporter via facilitated diffusion (periplasm) | 2-Acyl-sn-glycero-3-phosphoglycerol (n-C16:1) [periplasm] -> 2-Acyl-sn-glycero-3-phosphoglycerol (n-C16:1) [cytosol] | several | - | - | -
2-Acyl-sn-glycero-3-phosphoglycerol (n-C18:0) transporter via facilitated diffusion (periplasm) | 2-Acyl-sn-glycero-3-phosphoglycerol (n-C18:0) [periplasm] -> 2-Acyl-sn-glycero-3-phosphoglycerol (n-C18:0) [cytosol] | several | - | - | -
2-Acyl-sn-glycero-3-phosphoglycerol (n-C18:1) transporter via facilitated diffusion (periplasm) | 2-Acyl-sn-glycero-3-phosphoglycerol (n-C18:1) [periplasm] -> 2-Acyl-sn-glycero-3-phosphoglycerol (n-C18:1) [cytosol] | several | - | - | -
H+/Isovalerate symport (periplasm) | H+ [periplasm] + 3-Methylbutanoic acid [periplasm] -> H+ [cytosol] + 3-Methylbutanoic acid [cytosol] | several | - | WP_014448130.1 | -
Na+/Isovalerate symport (periplasm) | Sodium [periplasm] + 3-Methylbutanoic acid [periplasm] -> Sodium [cytosol] + 3-Methylbutanoic acid [cytosol] | several | - | WP_014448130.1 | -
4-hydroxybenzoaldehyde transport in via proton symport  (periplasm) | H+ [periplasm] + 4-Hydroxybenzaldehyde [periplasm] -> H+ [cytosol] + 4-Hydroxybenzaldehyde [cytosol] | several | - | - | -
4 hydroxyphenylacetate transport in via proton symport periplasm | H+ [periplasm] + 4-Hydroxyphenylacetate [periplasm] -> H+ [cytosol] + 4-Hydroxyphenylacetate [cytosol] | several | - | WP_014442395.1 | -
O-Acetyl-L-serine export via facilitated transport | O-Acetyl-L-serine [cytosol] -> O-Acetyl-L-serine [periplasm] | several | - | WP_014441666.1 | -
Acetate reversible transport via proton symport (periplasm) | Acetate [periplasm] + H+ [periplasm] <-> Acetate [cytosol] + H+ [cytosol] | several | - | WP_014448130.1 | -
Na+/Acetate symport (periplasm) | Acetate [periplasm] + Sodium [periplasm] <-> Acetate [cytosol] + Sodium [cytosol] | several | - | WP_014448130.1 | -
D-alanyl-D-alanine (DalaDala) transport via ABC system (periplasm) | ATP [cytosol] + H2O [cytosol] + D-Alanyl-D-alanine [periplasm] -> ADP [cytosol] + D-Alanyl-D-alanine [cytosol] + H+ [cytosol] + Phosphate [cytosol] | several | - | (WP_014440826.1 and WP_014443317.1 and WP_014443318.1 and WP_014443319.1 and WP_041829537.1) or (WP_014442575.1 and WP_014443317.1 and WP_014443318.1 and WP_014443319.1 and WP_041829537.1) or (WP_014442575.1 and WP_014443317.1 and WP_014444833.1 and WP_014447951.1 and WP_083888800.1) or (WP_014443317.1 and WP_014443318.1 and WP_014443319.1 and WP_014447948.1 and WP_041829537.1) or (WP_014443318.1 and WP_014443319.1 and WP_014446547.1 and WP_014447952.1 and WP_041829537.1) | -
L-ascorbate transport via PEP:Pyr PTS (periplasm) | Phosphoenolpyruvate [cytosol] + L-Ascorbate [periplasm] -> L-ascorbate-6-phosphate [cytosol] + Pyruvate [cytosol] | several | - | - | -
Pyruvate reversible transport via proton symport (periplasm) | H+ [periplasm] + Pyruvate [periplasm] <-> H+ [cytosol] + Pyruvate [cytosol] | several | - | WP_014448130.1 | -
Arsenite efflux via ATP hydrolysis (periplasm) | Arsenite [cytosol] + ATP [cytosol] + H2O [cytosol] -> ADP [cytosol] + H+ [cytosol] + Phosphate [cytosol] + Arsenite [periplasm] | several | 3.6.3.16 | WP_014441861.1 | -
Arsenate reversible transport via symport (periplasm) | H+ [periplasm] + Arsenate [periplasm] <-> Arsenate [cytosol] + H+ [cytosol] | several | - | WP_014447787.1 | -
Butanesulfonate transport via ABC system (periplasm) | ATP [cytosol] + H2O [cytosol] + Butanesulfonate [periplasm] -> ADP [cytosol] + Butanesulfonate [cytosol] + H+ [cytosol] + Phosphate [cytosol] | several | - | (WP_014443210.1 and WP_014447445.1 and WP_014447447.1) or (WP_014444078.1 and WP_014444079.1 and WP_041829910.1) or (WP_014444601.1 and WP_014444602.1 and WP_014444603.1) or (WP_014444602.1 and WP_014444603.1 and WP_083888654.1) | -
Butyrate transport via proton symport, reversible (periplasm) | Butyrate (n-C4:0) [periplasm] + H+ [periplasm] <-> Butyrate (n-C4:0) [cytosol] + H+ [cytosol] | several | - | WP_014448130.1 | -
Butyrate transport via sodium symport (periplasm) | Butyrate (n-C4:0) [periplasm] + Sodium [periplasm] -> Butyrate (n-C4:0) [cytosol] + Sodium [cytosol] | several | - | WP_014448130.1 | -
Benzoate transport in via proton symport (periplasm) | H+ [periplasm] + Benzoate [periplasm] -> H+ [cytosol] + Benzoate [cytosol] | several | - | WP_041829520.1 | -
Calcium transport via ABC system (periplasm) | ATP [cytosol] + H2O [cytosol] + Calcium [periplasm] -> ADP [cytosol] + Calcium [cytosol] + H+ [cytosol] + Phosphate [cytosol] | several | 3.6.3.8 | WP_014443185.1 | -
L-Cysteinylglycine (Cys-Gly) transport via ABC system (periplasm) | ATP [cytosol] + H2O [cytosol] + Cys-Gly [periplasm] -> ADP [cytosol] + Cys-Gly [cytosol] + H+ [cytosol] + Phosphate [cytosol] | several | - | (WP_014440826.1 and WP_014443317.1 and WP_014443318.1 and WP_014443319.1 and WP_041829537.1) or (WP_014442575.1 and WP_014443317.1 and WP_014443318.1 and WP_014443319.1 and WP_041829537.1) or (WP_014443317.1 and WP_014443318.1 and WP_014443319.1 and WP_014447948.1 and WP_041829537.1) or (WP_014443318.1 and WP_014443319.1 and WP_014446547.1 and WP_014447952.1 and WP_041829537.1) | -
CO2 transporter via diffusion (periplasm) | CO2 [periplasm] <-> CO2 [cytosol] | several | - | none (spontaneous) | -
Copper transport via ABC system (periplasm) | ATP [cytosol] + H2O [cytosol] + Cu2+ [periplasm] -> ADP [cytosol] + Cu2+ [cytosol] + H+ [cytosol] + Phosphate [cytosol] | several | 3.6.3.4 | WP_014441321.1 and WP_014441322.1 and WP_014444670.1 | -
Cytidine transport in via proton symport (periplasm) | Cytidine [periplasm] + H+ [periplasm] <-> Cytidine [cytosol] + H+ [cytosol] | several | - | - | -
D-alanine transport in via proton symport (periplasm) | D-Alanine [periplasm] + H+ [periplasm] -> D-Alanine [cytosol] + H+ [cytosol] | several | - | - | -
D-arabinose transport via proton antiport (periplasm) | H+ [periplasm] + D Arabinose [cytosol] -> H+ [cytosol] + D Arabinose [periplasm] | several | - | WP_014446147.1 or WP_014446863.1 | -
D-lactate transport via proton symport (periplasm) | H+ [periplasm] + D-Lactate [periplasm] <-> H+ [cytosol] + D-Lactate [cytosol] | several | - | WP_014445052.1 | -
Ethanesulfonate transport via ABC system (periplasm) | ATP [cytosol] + H2O [cytosol] + Ethanesulfonate [periplasm] -> ADP [cytosol] + Ethanesulfonate [cytosol] + H+ [cytosol] + Phosphate [cytosol] | several | - | (WP_014443210.1 and WP_014444602.1 and WP_014444603.1) or (WP_014443210.1 and WP_014447445.1 and WP_014447447.1) or (WP_014444078.1 and WP_014444079.1 and WP_041829910.1) | -
Ethanol reversible transport via diffusion (periplasm) | Ethanol [periplasm] <-> Ethanol [cytosol] | several | - | none (spontaneous) | -
Fatty-acid--CoA ligase (isobutanoate transport via vectoral Co-A coupling) | ATP [cytosol] + CoA [cytosol] + H+ [periplasm] + Isobutyrate [periplasm] -> AMP [cytosol] + H+ [cytosol] + Diphosphate [cytosol] + Isobutyryl-CoA [cytosol] | several | - | WP_014440544.1 | -
Fatty-acid--CoA ligase (butanoate transport via vectoral Co-A coupling) | ATP [cytosol] + CoA [cytosol] + Butyrate (n-C4:0) [periplasm] + H+ [periplasm] -> AMP [cytosol] + Butanoyl-CoA [cytosol] + H+ [cytosol] + Diphosphate [cytosol] | several | - | WP_014440544.1 | -
Fatty-acid--CoA ligase (isovalerate transport via vectoral Co-A coupling) | ATP [cytosol] + CoA [cytosol] + H+ [periplasm] + 3-Methylbutanoic acid [periplasm] -> AMP [cytosol] + H+ [cytosol] + Diphosphate [cytosol] + Isovaleryl-CoA [cytosol] | several | - | WP_014440544.1 | -
Enterochelin transport2 via ABC system periplasm | ATP [cytosol] + Enterochelin [cytosol] + H2O [cytosol] -> ADP [cytosol] + H+ [cytosol] + Phosphate [cytosol] + Enterochelin [periplasm] | several | - | WP_083888585.1 | -
Enterochelin transport (secretion) | Enterochelin [cytosol] + H+ [periplasm] -> H+ [cytosol] + Enterochelin [periplasm] | several | - | WP_041829512.1 | -
Sn-glycerol-3-phosphocholine transport via ABC system (periplasm) | ATP [cytosol] + H2O [cytosol] + Sn-Glycero-3-phosphocholine [periplasm] -> ADP [cytosol] + Sn-Glycero-3-phosphocholine [cytosol] + H+ [cytosol] + Phosphate [cytosol] | several | - | (WP_014440518.1 and WP_014444534.1 and WP_014445656.1 and WP_014446696.1) or (WP_014440518.1 and WP_014444534.1 and WP_014445656.1 and WP_014447231.1) | -
Sn-glycerol-3-phosphoethanolamine transport via ABC system (periplasm) | ATP [cytosol] + H2O [cytosol] + Sn-Glycero-3-phosphoethanolamine [periplasm] -> ADP [cytosol] + Sn-Glycero-3-phosphoethanolamine [cytosol] + H+ [cytosol] + Phosphate [cytosol] | several | - | (WP_014440518.1 and WP_014444534.1 and WP_014445656.1 and WP_014446696.1) or (WP_014440518.1 and WP_014444534.1 and WP_014445656.1 and WP_014447231.1) | -
Sn-glycerol-3-phosphoglycerol transport via ABC system (periplasm) | ATP [cytosol] + H2O [cytosol] + Glycerophosphoglycerol [periplasm] -> ADP [cytosol] + Glycerophosphoglycerol [cytosol] + H+ [cytosol] + Phosphate [cytosol] | several | - | (WP_014440518.1 and WP_014444534.1 and WP_014445656.1 and WP_014446696.1) or (WP_014440518.1 and WP_014444534.1 and WP_014445656.1 and WP_014447231.1) | -
Sn-glycerol-3-phosphoethanolamine transport via ABC system (periplasm) | ATP [cytosol] + H2O [cytosol] + Sn-Glycero-3-phospho-1-inositol [periplasm] -> ADP [cytosol] + Sn-Glycero-3-phospho-1-inositol [cytosol] + H+ [cytosol] + Phosphate [cytosol] | several | - | (WP_014440518.1 and WP_014444534.1 and WP_014445656.1 and WP_014446696.1) or (WP_014440518.1 and WP_014444534.1 and WP_014445656.1 and WP_014447231.1) | -
Sn-glycerol-3-phosphoserine transport via ABC system (periplasm) | ATP [cytosol] + H2O [cytosol] + Glycerophosphoserine [periplasm] -> ADP [cytosol] + Glycerophosphoserine [cytosol] + H+ [cytosol] + Phosphate [cytosol] | several | - | (WP_014440518.1 and WP_014444534.1 and WP_014445656.1 and WP_014446696.1) or (WP_014440518.1 and WP_014444534.1 and WP_014445656.1 and WP_014447231.1) | -
D-galactose transport via ABC system (periplasm) | ATP [cytosol] + H2O [cytosol] + D-Galactose [periplasm] -> ADP [cytosol] + D-Galactose [cytosol] + H+ [cytosol] + Phosphate [cytosol] | several | 3.6.3.17 | (WP_014440589.1 and WP_014445675.1 and WP_014445677.1 and WP_041830100.1) or (WP_014445675.1 and WP_014445676.1 and WP_014445677.1 and WP_041830100.1) | -
D-galactarte transport via proton symport, reversible (periplasm) | D-Galactarate [periplasm] + H+ [periplasm] <-> D-Galactarate [cytosol] + H+ [cytosol] | several | - | WP_014446704.1 | -
D-galacturonate transport via proton symport, reversible (periplasm) | D-Galacturonate [periplasm] + H+ [periplasm] <-> D-Galacturonate [cytosol] + H+ [cytosol] | several | - | WP_014441158.1 | -
D-gluconate transport via proton symport, reversible (periplasm) | D-Gluconate [periplasm] + H+ [periplasm] <-> D-Gluconate [cytosol] + H+ [cytosol] | several | - | WP_014445183.1 | -
D-glucarate transport via proton symport, reversible (periplasm) | D-Glucarate [periplasm] + H+ [periplasm] <-> D-Glucarate [cytosol] + H+ [cytosol] | several | - | WP_014446704.1 | -
D-glucuronate transport via proton symport, reversible (periplasm) | D-Glucuronate [periplasm] + H+ [periplasm] <-> D-Glucuronate [cytosol] + H+ [cytosol] | several | - | WP_014441158.1 | -
4-aminobutyrate/glutamate antiport (periplasm) | 4-Aminobutanoate [cytosol] + L-Glutamate [periplasm] <-> L-Glutamate [cytosol] + 4-Aminobutanoate [periplasm] | several | - | WP_041829641.1 | -
Sn-Glycerol 3-phosphate transport via ABC system (periplasm) | ATP [cytosol] + H2O [cytosol] + Glycerol 3-phosphate [periplasm] -> ADP [cytosol] + Glycerol 3-phosphate [cytosol] + H+ [cytosol] + Phosphate [cytosol] | several | 3.6.3.20 | (WP_014440518.1 and WP_014444534.1 and WP_014445656.1 and WP_014446696.1) or (WP_014440518.1 and WP_014444534.1 and WP_014445656.1 and WP_014447231.1) | -
Glycolate transport via proton symport, reversible (periplasm) | Glycolate [periplasm] + H+ [periplasm] <-> Glycolate [cytosol] + H+ [cytosol] | several | - | WP_014445052.1 | -
Glycerol transport via channel (periplasm) | Glycerol [cytosol] <-> Glycerol [periplasm] | several | - | WP_014445905.1 (can also be spontaneous) | -
Guanosine transport in via proton symport (periplasm) | Guanosine [periplasm] + H+ [periplasm] -> Guanosine [cytosol] + H+ [cytosol] | several | - | - | -
H2O transport via diffusion (periplasm) | H2O [periplasm] <-> H2O [cytosol] | several | - | WP_014441360.1 (can also be spontaneous) | -
H2s transport (periplasm) | Hydrogen sulfide [cytosol] -> Hydrogen sulfide [periplasm] | several | - | none (spontaneous) | -
Hydrogen transport diffusion (periplasm) | H2 [periplasm] <-> H2 [cytosol] | several | - | none (spontaneous) | -
Hexanoate transport via proton symport, reversible (periplasm) | H+ [periplasm] + Hexanoate (n-C6:0) [periplasm] <-> H+ [cytosol] + Hexanoate (n-C6:0) [cytosol] | several | - | - | -
L-histidine transport via ABC system (periplasm) | ATP [cytosol] + H2O [cytosol] + L-Histidine [periplasm] -> ADP [cytosol] + H+ [cytosol] + L-Histidine [cytosol] + Phosphate [cytosol] | several | 3.6.3.21 | (WP_014443452.1 and WP_014443926.1) or (WP_014441694.1 and WP_014441695.1 and WP_014441696.1 and WP_014441697.1 and WP_014441698.1) | -
L-isoleucine transport via ABC system (periplasm) | ATP [cytosol] + H2O [cytosol] + L-Isoleucine [periplasm] -> ADP [cytosol] + H+ [cytosol] + L-Isoleucine [cytosol] + Phosphate [cytosol] | several | - | WP_014445792.1 and WP_014445793.1 and WP_014445795.1 and WP_014445796.1 and WP_014447483.1 | -
Isethionate transport via ABC system (periplasm) | ATP [cytosol] + H2O [cytosol] + Isethionic acid [periplasm] -> ADP [cytosol] + H+ [cytosol] + Isethionic acid [cytosol] + Phosphate [cytosol] | several | - | (WP_014443210.1 and WP_014444602.1 and WP_014444603.1) or (WP_014443210.1 and WP_014447445.1 and WP_014447447.1) or (WP_014444078.1 and WP_014444079.1 and WP_041829910.1) or (WP_014444601.1 and WP_014444602.1 and WP_014444603.1) or (WP_014444602.1 and WP_014444603.1 and WP_083888654.1) | -
Lactose transport via proton aniport (periplasm) | Lactose [cytosol] + H+ [periplasm] -> H+ [cytosol] + Lactose [periplasm] | several | - | WP_014440210.1 or WP_014446147.1 | -
L-cysteate transport via ABC system (periplasm) | ATP [cytosol] + H2O [cytosol] + L-Cysteate [periplasm] -> ADP [cytosol] + H+ [cytosol] + Phosphate [cytosol] + L-Cysteate [cytosol] | several | - | WP_014443210.1 and WP_014447445.1 and WP_014447447.1 | -
L-leucine transport via ABC system (periplasm) | ATP [cytosol] + H2O [cytosol] + L-Leucine [periplasm] -> ADP [cytosol] + H+ [cytosol] + L-Leucine [cytosol] + Phosphate [cytosol] | several | - | (WP_014441694.1 and WP_014441695.1 and WP_014441696.1 and WP_014441697.1 and WP_014441698.1) or (WP_014445792.1 and WP_014445793.1 and WP_014445795.1 and WP_014445796.1 and WP_014447483.1) | -
L-lactate reversible transport via proton symport (periplasm) | H+ [periplasm] + L-Lactate [periplasm] <-> H+ [cytosol] + L-Lactate [cytosol] | several | - | WP_014445052.1 | -
Methanol reversible transport via diffusion (periplasm) | Methanol [periplasm] <-> Methanol [cytosol] | several | - | none (spontaneous) | -
Methanesulfonate transport via ABC system (periplasm) | ATP [cytosol] + H2O [cytosol] + Methanesulfonate [periplasm] -> ADP [cytosol] + H+ [cytosol] + Methanesulfonate [cytosol] + Phosphate [cytosol] | several | - | (WP_014443210.1 and WP_014444602.1 and WP_014444603.1) or (WP_014443210.1 and WP_014447445.1 and WP_014447447.1) or (WP_014444078.1 and WP_014444079.1 and WP_041829910.1) | -
XYLtpp | M-Xylene [periplasm] <-> M-Xylene [cytosol] | several | - | - | -
Nitrate transport in via proton symport (periplasm) | H+ [periplasm] + Nitrate [periplasm] -> H+ [cytosol] + Nitrate [cytosol] | several | - | - | -
Oxalate:Formate antiporter (periplasm) | Formate [cytosol] + Oxalate [periplasm] <-> Oxalate [cytosol] + Formate [periplasm] | several | - | - | -
Phosphatidate transport via ABC system (n-C12:0, periplasm) | ATP [cytosol] + H2O [cytosol] + 1,2-didodecanoyl-sn-glycerol 3-phosphate [cytosol] -> ADP [cytosol] + H+ [cytosol] + Phosphate [cytosol] + 1,2-didodecanoyl-sn-glycerol 3-phosphate [periplasm] | several | - | WP_014441761.1 or WP_014446720.1 | -
Phosphatidate transport via ABC system (n-C14:0, periplasm) | ATP [cytosol] + H2O [cytosol] + 1,2-ditetradecanoyl-sn-glycerol 3-phosphate [cytosol] -> ADP [cytosol] + H+ [cytosol] + Phosphate [cytosol] + 1,2-ditetradecanoyl-sn-glycerol 3-phosphate [periplasm] | several | - | WP_014441761.1 or WP_014446720.1 | -
Phosphatidate transport via ABC system (n-C14:1, periplasm) | ATP [cytosol] + H2O [cytosol] + 1,2-ditetradec-7-enoyl-sn-glycerol 3-phosphate [cytosol] -> ADP [cytosol] + H+ [cytosol] + Phosphate [cytosol] + 1,2-ditetradec-7-enoyl-sn-glycerol 3-phosphate [periplasm] | several | - | WP_014441761.1 or WP_014446720.1 | -
Phosphatidate transport via ABC system (n-C16:0, periplasm) | ATP [cytosol] + H2O [cytosol] + 1,2-dihexadecanoyl-sn-glycerol 3-phosphate [cytosol] -> ADP [cytosol] + H+ [cytosol] + Phosphate [cytosol] + 1,2-dihexadecanoyl-sn-glycerol 3-phosphate [periplasm] | several | - | WP_014441761.1 or WP_014446720.1 | -
Phosphatidate transport via ABC system (n-C16:1, periplasm) | ATP [cytosol] + H2O [cytosol] + 1,2-dihexadec-9-enoyl-sn-glycerol 3-phosphate [cytosol] -> ADP [cytosol] + H+ [cytosol] + Phosphate [cytosol] + 1,2-dihexadec-9-enoyl-sn-glycerol 3-phosphate [periplasm] | several | - | WP_014441761.1 or WP_014446720.1 | -
Phosphatidate transport via ABC system (n-C18:0, periplasm) | ATP [cytosol] + H2O [cytosol] + 1,2-dioctadecanoyl-sn-glycerol 3-phosphate [cytosol] -> ADP [cytosol] + H+ [cytosol] + Phosphate [cytosol] + 1,2-dioctadecanoyl-sn-glycerol 3-phosphate [periplasm] | several | - | WP_014441761.1 or WP_014446720.1 | -
Phosphatidate transport via ABC system (n-C18:1, periplasm) | ATP [cytosol] + H2O [cytosol] + 1,2-dioctadec-11-enoyl-sn-glycerol 3-phosphate [cytosol] -> ADP [cytosol] + H+ [cytosol] + Phosphate [cytosol] + 1,2-dioctadec-11-enoyl-sn-glycerol 3-phosphate [periplasm] | several | - | WP_014441761.1 or WP_014446720.1 | -
Phosphatidylethanolamine transport via ABC system (n-C12:0, periplasm) | ATP [cytosol] + H2O [cytosol] + Phosphatidylethanolamine (didodecanoyl, n-C12:0) [cytosol] -> ADP [cytosol] + H+ [cytosol] + Phosphate [cytosol] + Phosphatidylethanolamine (didodecanoyl, n-C12:0) [periplasm] | several | - | WP_014441761.1 or WP_014446720.1 or WP_083888585.1 | -
Phosphatidylethanolamine transport via ABC system (n-C14:0, periplasm) | ATP [cytosol] + H2O [cytosol] + Phosphatidylethanolamine (ditetradecanoyl, n-C14:0) [cytosol] -> ADP [cytosol] + H+ [cytosol] + Phosphate [cytosol] + Phosphatidylethanolamine (ditetradecanoyl, n-C14:0) [periplasm] | several | - | WP_014441761.1 or WP_014446720.1 | -
Phosphatidylethanolamine transport via ABC system (n-C14:1, periplasm) | ATP [cytosol] + H2O [cytosol] + Phosphatidylethanolamine (ditetradec-7-enoyl, n-C14:1) [cytosol] -> ADP [cytosol] + H+ [cytosol] + Phosphate [cytosol] + Phosphatidylethanolamine (ditetradec-7-enoyl, n-C14:1) [periplasm] | several | - | WP_014441761.1 or WP_014446720.1 | -
Phosphatidylethanolamine transport via ABC system (n-C16:0, periplasm) | ATP [cytosol] + H2O [cytosol] + Phosphatidylethanolamine (dihexadecanoyl, n-C16:0) [cytosol] -> ADP [cytosol] + H+ [cytosol] + Phosphate [cytosol] + Phosphatidylethanolamine (dihexadecanoyl, n-C16:0) [periplasm] | several | - | WP_014441761.1 or WP_014446720.1 or WP_083888585.1 | -
Phosphatidylethanolamine transport via ABC system (n-C16:1, periplasm) | ATP [cytosol] + H2O [cytosol] + Phosphatidylethanolamine (dihexadec-9enoyl, n-C16:1) [cytosol] -> ADP [cytosol] + H+ [cytosol] + Phosphate [cytosol] + Phosphatidylethanolamine (dihexadec-9enoyl, n-C16:1) [periplasm] | several | - | WP_014441761.1 or WP_014446720.1 or WP_083888585.1 | -
Phosphatidylethanolamine transport via ABC system (n-C18:0, periplasm) | ATP [cytosol] + H2O [cytosol] + Phosphatidylethanolamine (dioctadecanoyl, n-C18:0) [cytosol] -> ADP [cytosol] + H+ [cytosol] + Phosphate [cytosol] + Phosphatidylethanolamine (dioctadecanoyl, n-C18:0) [periplasm] | several | - | WP_014441761.1 or WP_014446720.1 or WP_083888585.1 | -
Phosphatidylethanolamine transport via ABC system (n-C18:1, periplasm) | ATP [cytosol] + H2O [cytosol] + Phosphatidylethanolamine (dioctadec-11-enoyl, n-C18:1) [cytosol] -> ADP [cytosol] + H+ [cytosol] + Phosphate [cytosol] + Phosphatidylethanolamine (dioctadec-11-enoyl, n-C18:1) [periplasm] | several | - | WP_014441761.1 or WP_014446720.1 or WP_083888585.1 | -
Phosphatidylglycerol transport via ABC system (n-C12:0, periplasm) | ATP [cytosol] + H2O [cytosol] + Phosphatidylglycerol (didodecanoyl, n-C12:0) [cytosol] -> ADP [cytosol] + H+ [cytosol] + Phosphate [cytosol] + Phosphatidylglycerol (didodecanoyl, n-C12:0) [periplasm] | several | - | WP_014441761.1 or WP_014446720.1 | -
Phosphatidylglycerol transport via ABC system (n-C14:0, periplasm) | ATP [cytosol] + H2O [cytosol] + Phosphatidylglycerol (ditetradecanoyl, n-C14:0) [cytosol] -> ADP [cytosol] + H+ [cytosol] + Phosphate [cytosol] + Phosphatidylglycerol (ditetradecanoyl, n-C14:0) [periplasm] | several | - | WP_014441761.1 or WP_014446720.1 | -
Phosphatidylglycerol transport via ABC system (n-C14:1, periplasm) | ATP [cytosol] + H2O [cytosol] + Phosphatidylglycerol (ditetradec-7-enoyl, n-C14:1) [cytosol] -> ADP [cytosol] + H+ [cytosol] + Phosphate [cytosol] + Phosphatidylglycerol (ditetradec-7-enoyl, n-C14:1) [periplasm] | several | - | WP_014441761.1 or WP_014446720.1 | -
Phosphatidylglycerol transport via ABC system (n-C16:0, periplasm) | ATP [cytosol] + H2O [cytosol] + Phosphatidylglycerol (dihexadecanoyl, n-C16:0) [cytosol] -> ADP [cytosol] + H+ [cytosol] + Phosphate [cytosol] + Phosphatidylglycerol (dihexadecanoyl, n-C16:0) [periplasm] | several | - | WP_014441761.1 or WP_014446720.1 | -
Phosphatidylglycerol transport via ABC system (n-C16:1, periplasm) | ATP [cytosol] + H2O [cytosol] + Phosphatidylglycerol (dihexadec-9-enoyl, n-C16:1) [cytosol] -> ADP [cytosol] + H+ [cytosol] + Phosphate [cytosol] + Phosphatidylglycerol (dihexadec-9-enoyl, n-C16:1) [periplasm] | several | - | WP_014441761.1 or WP_014446720.1 | -
Phosphatidylglycerol transport via ABC system (n-C18:0, periplasm) | ATP [cytosol] + H2O [cytosol] + Phosphatidylglycerol (dioctadecanoyl, n-C18:0) [cytosol] -> ADP [cytosol] + H+ [cytosol] + Phosphate [cytosol] + Phosphatidylglycerol (dioctadecanoyl, n-C18:0) [periplasm] | several | - | WP_014441761.1 or WP_014446720.1 | -
Phosphatidylglycerol transport via ABC system (n-C18:1, periplasm) | ATP [cytosol] + H2O [cytosol] + Phosphatidylglycerol (dioctadec-11-enoyl, n-C18:1) [cytosol] -> ADP [cytosol] + H+ [cytosol] + Phosphate [cytosol] + Phosphatidylglycerol (dioctadec-11-enoyl, n-C18:1) [periplasm] | several | - | WP_014441761.1 or WP_014446720.1 | -
Phosphatidylglycerophosphate transport via ABC system (n-C12:0, periplasm) | ATP [cytosol] + H2O [cytosol] + Phosphatidylglycerophosphate (didodecanoyl, n-C12:0) [cytosol] -> ADP [cytosol] + H+ [cytosol] + Phosphate [cytosol] + Phosphatidylglycerophosphate (didodecanoyl, n-C12:0) [periplasm] | several | - | WP_014441761.1 or WP_014446720.1 or WP_083888585.1 | -
Phosphatidylglycerophosphate transport via ABC system (n-C14:0, periplasm) | ATP [cytosol] + H2O [cytosol] + Phosphatidylglycerophosphate (ditetradecanoyl, n-C14:0) [cytosol] -> ADP [cytosol] + H+ [cytosol] + Phosphate [cytosol] + Phosphatidylglycerophosphate (ditetradecanoyl, n-C14:0) [periplasm] | several | - | WP_014441761.1 or WP_014446720.1 | -
Phosphatidylglycerophosphate transport via ABC system (n-C14:1, periplasm) | ATP [cytosol] + H2O [cytosol] + Phosphatidylglycerophosphate (ditetradec-7-enoyl, n-C14:1) [cytosol] -> ADP [cytosol] + H+ [cytosol] + Phosphate [cytosol] + Phosphatidylglycerophosphate (ditetradec-7-enoyl, n-C14:1) [periplasm] | several | - | WP_014441761.1 or WP_014446720.1 | -
Phosphatidylglycerophosphate transport via ABC system (n-C16:0, periplasm) | ATP [cytosol] + H2O [cytosol] + Phosphatidylglycerophosphate (dihexadecanoyl, n-C16:0) [cytosol] -> ADP [cytosol] + H+ [cytosol] + Phosphate [cytosol] + Phosphatidylglycerophosphate (dihexadecanoyl, n-C16:0) [periplasm] | several | - | WP_014441761.1 or WP_014446720.1 or WP_083888585.1 | -
Phosphatidylglycerophosphate transport via ABC system (n-C16:1, periplasm) | ATP [cytosol] + H2O [cytosol] + Phosphatidylglycerophosphate (dihexadec-9-enoyl, n-C16:1) [cytosol] -> ADP [cytosol] + H+ [cytosol] + Phosphate [cytosol] + Phosphatidylglycerophosphate (dihexadec-9-enoyl, n-C16:1) [periplasm] | several | - | WP_014441761.1 or WP_014446720.1 or WP_083888585.1 | -
Phosphatidylglycerophosphate transport via ABC system (n-C18:0, periplasm) | ATP [cytosol] + H2O [cytosol] + Phosphatidylglycerophosphate (dioctadecanoyl, n-C18:0) [cytosol] -> ADP [cytosol] + H+ [cytosol] + Phosphate [cytosol] + Phosphatidylglycerophosphate (dioctadecanoyl, n-C18:0) [periplasm] | several | - | WP_014441761.1 or WP_014446720.1 or WP_083888585.1 | -
Phosphatidylglycerophosphate transport via ABC system (n-C18:1, periplasm) | ATP [cytosol] + H2O [cytosol] + Phosphatidylglycerophosphate (dioctadec-11-enoyl, n-C18:1) [cytosol] -> ADP [cytosol] + H+ [cytosol] + Phosphate [cytosol] + Phosphatidylglycerophosphate (dioctadec-11-enoyl, n-C18:1) [periplasm] | several | - | WP_014441761.1 or WP_014446720.1 or WP_083888585.1 | -
Protoheme transport via ABC system (periplasm) | ATP [cytosol] + H2O [cytosol] + Protoheme [cytosol] -> ADP [cytosol] + H+ [cytosol] + Phosphate [cytosol] + Protoheme [periplasm] | several | 3.6.3.41 | - | -
Inorganic diphosphatase (one proton translocation) (periplasm) | H2O [cytosol] + Diphosphate [cytosol] -> 2 Phosphate [cytosol] + H+ [periplasm] | several | 3.6.1.1 | WP_014440446.1 | -
H+/Propionate symporter (periplasm) | H+ [periplasm] + Propionate (n-C3:0) [periplasm] -> H+ [cytosol] + Propionate (n-C3:0) [cytosol] | several | - | WP_014448130.1 | -
Na+/Propionate symporter (periplasm) | Sodium [periplasm] + Propionate (n-C3:0) [periplasm] -> Sodium [cytosol] + Propionate (n-C3:0) [cytosol] | several | - | WP_014448130.1 | -
L-proline transport via ABC system (periplasm) | ATP [cytosol] + H2O [cytosol] + L-Proline [periplasm] -> ADP [cytosol] + H+ [cytosol] + Phosphate [cytosol] + L-Proline [cytosol] | several | - | WP_014441694.1 and WP_014441695.1 and WP_014441696.1 and WP_014441697.1 and WP_014441698.1 | -
L-Prolinylglycine (Pro-Gly) transport via ABC system (periplasm) | ATP [cytosol] + H2O [cytosol] + L-Prolinylglycine [periplasm] -> ADP [cytosol] + H+ [cytosol] + Phosphate [cytosol] + L-Prolinylglycine [cytosol] | several | - | (WP_014440826.1 and WP_014443317.1 and WP_014443318.1 and WP_014443319.1 and WP_041829537.1) or (WP_014442575.1 and WP_014443317.1 and WP_014443318.1 and WP_014443319.1 and WP_041829537.1) or (WP_014443317.1 and WP_014443318.1 and WP_014443319.1 and WP_014447948.1 and WP_041829537.1) or (WP_014443318.1 and WP_014443319.1 and WP_014446547.1 and WP_014447952.1 and WP_041829537.1) | -
Putrescine transport via ABC system (periplasm) | ATP [cytosol] + H2O [cytosol] + Putrescine [periplasm] -> ADP [cytosol] + H+ [cytosol] + Phosphate [cytosol] + Putrescine [cytosol] | several | 3.6.3.31 | WP_014446070.1 or (WP_014442553.1 and WP_014443875.1 and WP_014443877.1 and WP_014443878.1) or (WP_014442553.1 and WP_014443877.1 and WP_014443878.1 and WP_014445388.1) | -
Putrescine/ornithine antiporter (periplasm) | Ornithine [cytosol] + Putrescine [periplasm] <-> Putrescine [cytosol] + Ornithine [periplasm] | several | - | - | -
Arginine/ornithine antiporter (periplasm) | Ornithine [cytosol] + L-Arginine [periplasm] <-> L-Arginine [cytosol] + Ornithine [periplasm] | several | - | WP_014442400.1 | -
Arginine/agmatine antiport (periplasm) | Agmatine [cytosol] + L-Arginine [periplasm] <-> L-Arginine [cytosol] + Agmatine [periplasm] | several | - | - | -
L-arginine transport out via proton antiport (cytoplasm to periplasm) | L-Arginine [cytosol] + H+ [periplasm] -> H+ [cytosol] + L-Arginine [periplasm] | several | - | WP_014447461.1 | -
L-arginine transport via ABC system (periplasm) | ATP [cytosol] + H2O [cytosol] + L-Arginine [periplasm] -> ADP [cytosol] + L-Arginine [cytosol] + H+ [cytosol] + Phosphate [cytosol] | several | 3.6.3.21 | WP_014443452.1 and WP_014443926.1 | -
Putrescine transport in via proton symport | H+ [periplasm] + Putrescine [periplasm] -> H+ [cytosol] + Putrescine [cytosol] | several | - | WP_014441111.1 | -
Pyruvate transport via sodium symport | Sodium [periplasm] + Pyruvate [periplasm] -> Sodium [cytosol] + Pyruvate [cytosol] | several | - | WP_014448130.1 | -
D-ribose transport via ABC system (periplasm) | ATP [cytosol] + H2O [cytosol] + D-Ribose [periplasm] -> ADP [cytosol] + H+ [cytosol] + Phosphate [cytosol] + D-Ribose [cytosol] | several | 3.6.3.17 | WP_083888572.1 or (WP_014445675.1 and WP_014445676.1 and WP_014445677.1) or (WP_014440589.1 and WP_014445675.1 and WP_014445677.1 and WP_041830100.1) or (WP_014445675.1 and WP_014445676.1 and WP_014445677.1 and WP_041830100.1) | -
Salmochelin S4 transport via ABC system periplasm | ATP [cytosol] + H2O [cytosol] + Salmochelin-S4 [cytosol] -> ADP [cytosol] + H+ [cytosol] + Phosphate [cytosol] + Salmochelin-S4 [periplasm] | several | - | WP_083888585.1 | -
Salicin transport via PEPPyr  periplasm | Phosphoenolpyruvate [cytosol] + Salicin [periplasm] -> Pyruvate [cytosol] + Salicin 6-phosphate [cytosol] | several | - | - | -
Shikimate transport in via proton symport (periplasm) | H+ [periplasm] + Shikimate [periplasm] -> H+ [cytosol] + Shikimate [cytosol] | several | - | WP_014442496.1 | -
Spermidine transport via ABC system (periplasm) | ATP [cytosol] + H2O [cytosol] + Spermidine [periplasm] -> ADP [cytosol] + H+ [cytosol] + Phosphate [cytosol] + Spermidine [cytosol] | several | 3.6.3.31 | (WP_014442553.1 and WP_014443875.1 and WP_014443877.1 and WP_014443878.1) or (WP_014442553.1 and WP_014443877.1 and WP_014443878.1 and WP_014445388.1) | -
Sulfoacetate transport via ABC system (periplasm) | ATP [cytosol] + H2O [cytosol] + Sulfoacetate [periplasm] -> ADP [cytosol] + H+ [cytosol] + Phosphate [cytosol] + Sulfoacetate [cytosol] | several | - | (WP_014443210.1 and WP_014447445.1 and WP_014447447.1) or (WP_014444078.1 and WP_014444079.1 and WP_041829910.1) | -
D Tartrate facilitated transport periplasm | D-tartrate [periplasm] <-> D-tartrate [cytosol] | several | - | - | -
Taurine transport via ABC system (periplasm) | ATP [cytosol] + H2O [cytosol] + Taurine [periplasm] -> ADP [cytosol] + H+ [cytosol] + Phosphate [cytosol] + Taurine [cytosol] | several | 3.6.3.36 | (WP_014443210.1 and WP_014444602.1 and WP_014444603.1) or (WP_014443210.1 and WP_014447445.1 and WP_014447447.1) or (WP_014444078.1 and WP_014444079.1 and WP_041829910.1) or (WP_014444601.1 and WP_014444602.1 and WP_014444603.1) or (WP_014444602.1 and WP_014444603.1 and WP_083888654.1) | -
Thymidine transport in via proton symport (periplasm) | H+ [periplasm] + Thymidine [periplasm] <-> H+ [cytosol] + Thymidine [cytosol] | several | - | - | -
Toluene transport via diffusion | Toluene [periplasm] <-> Toluene [cytosol] | several | - | - | -
Urea transport via facilitate diffusion (periplasm) | Urea [periplasm] <-> Urea [cytosol] | several | - | WP_014445905.1 | -
Uridine transport in via proton symport (periplasm) | H+ [periplasm] + Uridine [periplasm] <-> H+ [cytosol] + Uridine [cytosol] | several | - | - | -
L-valine transport via ABC system (periplasm) | ATP [cytosol] + H2O [cytosol] + L-Valine [periplasm] -> ADP [cytosol] + H+ [cytosol] + Phosphate [cytosol] + L-Valine [cytosol] | several | - | WP_014445792.1 and WP_014445793.1 and WP_014445795.1 and WP_014445796.1 and WP_014447483.1 | -
Vanillinproton symport transport | H+ [periplasm] + Vanillin [periplasm] <-> H+ [cytosol] + Vanillin [cytosol] | several | - | WP_041829520.1 | -
D-xylose transport via ABC system (periplasm) | ATP [cytosol] + H2O [cytosol] + D-Xylose [periplasm] -> ADP [cytosol] + H+ [cytosol] + Phosphate [cytosol] + D-Xylose [cytosol] | several | - | (WP_014445048.1 and WP_014445050.1 and WP_014445329.1) or (WP_014445328.1 and WP_014445329.1 and WP_041830061.1) | -
L-cysteine uptake via ABC system (periplasm) | ATP [cytosol] + H2O [cytosol] + L-Cysteine [periplasm] -> ADP [cytosol] + L-Cysteine [cytosol] + H+ [cytosol] + Phosphate [cytosol] | several | 3.6.3.21 | WP_014443453.1 and WP_014443924.1 and WP_083888657.1 | -
L-cysteine export via facilitated transport | L-Cysteine [cytosol] -> L-Cysteine [periplasm] | several | - | WP_014441666.1 | -
Glutathione export via ABC system (cytoplasm to periplasm) | ATP [cytosol] + Reduced glutathione [cytosol] + H2O [cytosol] -> ADP [cytosol] + H+ [cytosol] + Phosphate [cytosol] + Reduced glutathione [periplasm] | several | - | WP_014440792.1 | -
Reduced glutathione via ABC system (periplasm) | ATP [cytosol] + H2O [cytosol] + Reduced glutathione [periplasm] -> ADP [cytosol] + Reduced glutathione [cytosol] + H+ [cytosol] + Phosphate [cytosol] | several | - | (WP_014440822.1 and WP_014444831.1 and WP_014447952.1 and WP_041830002.1) or (WP_014442572.1 and WP_014444831.1 and WP_014447952.1 and WP_041830002.1) or (WP_014444830.1 and WP_014444831.1 and WP_014447952.1 and WP_041830002.1) or (WP_014444830.1 and WP_014447952.1 and WP_041830002.1 and WP_083888800.1) | -
L-lysine transport via ABC system (periplasm) | ATP [cytosol] + H2O [cytosol] + L-Lysine [periplasm] -> ADP [cytosol] + H+ [cytosol] + L-Lysine [cytosol] + Phosphate [cytosol] | several | 3.6.3.21 | WP_014443452.1 and WP_014443926.1 | -
L-lysine transport out via proton antiport (cytoplasm to periplasm) | L-Lysine [cytosol] + H+ [periplasm] -> H+ [cytosol] + L-Lysine [periplasm] | several | - | WP_014447461.1 or WP_041831288.1 | -
Melibiose transport in via symport (periplasm) | H+ [periplasm] + Melibiose [periplasm] -> H+ [cytosol] + Melibiose [cytosol] | several | - | WP_014441572.1 or WP_051041804.1 | -
Melibiose transport in via antiport (periplasm) | Melibiose [cytosol] + H+ [periplasm] -> H+ [cytosol] + Melibiose [periplasm] | several | - | WP_014446147.1 | -
L-threonine efflux transport via proton antiport (periplasm) | L-Threonine [cytosol] + H+ [periplasm] -> H+ [cytosol] + L-Threonine [periplasm] | several | - | WP_014444875.1 | -
L-threonine reversible transport via proton symport (periplasm) | H+ [periplasm] + L-Threonine [periplasm] <-> H+ [cytosol] + L-Threonine [cytosol] | several | - | - | -

Genes: WP_014448130.1, WP_014442395.1, WP_014441666.1, WP_014440826.1, WP_014443317.1, WP_014443318.1, WP_014443319.1, WP_041829537.1, WP_014442575.1, WP_014444833.1, WP_014447951.1, WP_083888800.1, WP_014447948.1, WP_014446547.1, WP_014447952.1, WP_014443452.1, WP_014443926.1, WP_014442400.1, WP_014447461.1, WP_014441861.1, WP_014447787.1, WP_014443210.1, WP_014447445.1, WP_014447447.1, WP_014444078.1, WP_014444079.1, WP_041829910.1, WP_014444601.1, WP_014444602.1, WP_014444603.1, WP_083888654.1, WP_041829520.1, WP_014443185.1, WP_014441321.1, WP_014441322.1, WP_014444670.1, WP_014443453.1, WP_014443924.1, WP_083888657.1, WP_014446147.1, WP_014446863.1, WP_014445052.1, WP_014440544.1, WP_083888585.1, WP_041829512.1, WP_014440518.1, WP_014444534.1, WP_014445656.1, WP_014446696.1, WP_014447231.1, WP_014440589.1, WP_014445675.1, WP_014445677.1, WP_041830100.1, WP_014445676.1, WP_014446704.1, WP_014441158.1, WP_014445183.1, WP_041829641.1, WP_014445905.1, WP_014440792.1, WP_014440822.1, WP_014444831.1, WP_041830002.1, WP_014442572.1, WP_014444830.1, WP_014441360.1, WP_014441694.1, WP_014441695.1, WP_014441696.1, WP_014441697.1, WP_014441698.1, WP_014445792.1, WP_014445793.1, WP_014445795.1, WP_014445796.1, WP_014447483.1, WP_014440210.1, WP_041831288.1, WP_014441572.1, WP_051041804.1, WP_014441761.1, WP_014446720.1, WP_014440446.1, WP_014446070.1, WP_014442553.1, WP_014443875.1, WP_014443877.1, WP_014443878.1, WP_014445388.1, WP_014441111.1, WP_083888572.1, WP_014442496.1, WP_014444875.1, WP_014445048.1, WP_014445050.1, WP_014445329.1, WP_014445328.1, WP_041830061.1

Subsystem: Transport, Inner Membrane